One subsystem of AGORA2 Agrobacterium fabrum str C58, a genome-scale metabolic model of Agrobacterium fabrum str C58, version 2.01: 23 reactions and 39 genes.

1. alcohol dehydrogenase (ethanol), EC 1.1.1.1, 1.1.1.71
   Ethanol + NAD+ <-> Acetaldehyde + H+ + NADH  (cytosol)
   Genes: ATU_RS10500 [Atu2151] or ATU_RS09875 [Atu2022] or ATU_RS25055 [Atu5240] or ATU_RS07675 [Atu1557] or adhP [Atu0626] or ATU_RS24600 [Atu5138] or ATU_RS20075 [Atu4289] or ATU_RS10440 [Atu2138] or ATU_RS07835 [Atu1595]

2. Aldehyde Dehydrogenase (Acetaldehyde, NAD), EC 1.2.1.3, 1.2.1.5
   Acetaldehyde + H2O + NAD+ -> Acetate + 2 H+ + NADH  (cytosol)
   Genes: ATU_RS18410 [Atu3950] or ATU_RS22775 [Atu4849] or ATU_RS18455 [Atu3959] or ATU_RS10445 [Atu2139] or ATU_RS24995 [Atu5228] or adh [Atu2224] or ATU_RS19830 [Atu4241] or ATU_RS15740 [Atu3401]

3. Acetyl Coenzyme A Synthetase, EC 6.2.1.1
   Acetate + ATP + CoA -> Acetyl-CoA + AMP + Diphosphate  (cytosol)
   Genes: acs [Atu2745]

4. pyruvate dehydrogenase (dihydrolipoamide) reversible, EC 2.3.1.12
   S-Acetyldihydrolipoamide + CoA <-> Acetyl-CoA + dihydrolipoamide  (cytosol)
   Genes: ATU_RS07060 [Atu1432]

5. pyruvate dehydrogenase (dihydrolipoamide dehydrogenase), EC 1.8.1.4
   dihydrolipoamide + NAD+ -> H+ + lipoamide + NADH  (cytosol)
   Genes: lpdA [Atu2632] or lpdA [Atu1434]

6. aldehyde dehydrogenase D glyceraldehyde NAD
   D-Glyceraldehyde + H2O + NAD+ -> D-glycerate + 2 H+ + NADH  (cytosol)
   Genes: ATU_RS15740 [Atu3401] or ATU_RS19830 [Atu4241] or ATU_RS24995 [Atu5228] or adh [Atu2224] or ATU_RS10445 [Atu2139] or ATU_RS18455 [Atu3959] or ATU_RS18410 [Atu3950] or ATU_RS22775 [Atu4849]

7. Enolase, EC 4.2.1.11
   D-Glycerate 2-phosphate <-> H2O + Phosphoenolpyruvate  (cytosol)
   Genes: 176299.1.1448_3.peg

8. Pyruvate Kinase, EC 2.7.1.40
   ADP + H+ + Phosphoenolpyruvate -> ATP + Pyruvate  (cytosol)
   Genes: 176299.1.3598_36.peg

9. L-Lactate Dehydrogenase, EC 1.1.1.27
   L-lactate + NAD+ <-> H+ + NADH + Pyruvate  (cytosol)
   Genes: ATU_RS25495 [Atu5335] or ATU_RS18015 [Atu3871] or ATU_RS11315 [Atu2318]

10. Pyruvate,phosphate dikinase., EC 2.7.9.1
   ATP + phosphate + Pyruvate -> AMP + H+ + Phosphoenolpyruvate + Diphosphate  (cytosol)
   Genes: ppdK [Atu0803]

11. aldose 1-epimerase (glucose), reversible, EC 5.1.3.3
   beta D-glucose <-> D-glucose  (cytosol)
   Genes: ATU_RS13240 [Atu2719] or ATU_RS19615 [Atu4197]

12. Hexokinase (D-Glucose:ATP), EC 2.7.1.1, 2.7.1.2
   ATP + D-glucose -> ADP + D-Glucose 6-phosphate + H+  (cytosol)
   Genes: ATU_RS00880 [Atu0184]

13. alpha-D-Glucose 6-phosphate ketol-isomerase, EC 5.3.1.9
   D-Glucose 6-phosphate <-> beta-D-glucose 6-phosphate  (cytosol)
   Genes: pgi [Atu0404]

14. beta-D-Glucose 6-phosphate ketol-isomerase, EC 5.3.1.9
   beta-D-glucose 6-phosphate <-> D-Fructose 6-phosphate  (cytosol)
   Genes: pgi [Atu0404]

15. Pyrophosphate--fructose 6-phosphate 1-phosphotransferase, beta subunit (EC 2.7.1.90)
   D-Fructose 6-phosphate + Diphosphate -> D-Fructose 1,6-bisphosphate + H+ + phosphate  (cytosol)
   Genes: 176299.1.2128_26.peg

16. Fructose-Bisphosphate Aldolase, EC 4.1.2.13
   D-Fructose 1,6-bisphosphate <-> Dihydroxyacetone phosphate + Glyceraldehyde 3-phosphate  (cytosol)
   Genes: 176299.1.3572_4.peg

17. Triose-Phosphate Isomerase, EC 5.3.1.1
   Dihydroxyacetone phosphate <-> Glyceraldehyde 3-phosphate  (cytosol)
   Genes: 176299.1.1639_45.peg

18. Glucose-6-Phosphate Isomerase, EC 5.3.1.9
   D-Glucose 6-phosphate <-> D-Fructose 6-phosphate  (cytosol)
   Genes: 176299.1.395_27.peg

19. Phosphoglucomutase, EC 5.4.2.2, 5.4.2.5, 5.4.2.8
   D-Glucose 1-phosphate <-> D-Glucose 6-phosphate  (cytosol)
   Genes: ATU_RS19035 [Atu4074]

20. glucose-1-phosphate adenylyltransferase, EC 2.7.7.27
   ATP + D-Glucose 1-phosphate + H+ -> ADP alpha-D-glucoside(2-) + Diphosphate  (cytosol)
   Genes: unknown gene and glgC [Atu4076]

21. ATPD-glucose 6-phosphotransferase, EC 2.7.1.1
   ATP + beta D-glucose -> ADP + beta-D-glucose 6-phosphate + H+  (cytosol)
   Genes: ATU_RS00880 [Atu0184]

22. Phosphoglycerate Mutase, EC 5.4.2.1, 5.4.2.11, 5.4.2.12
   D-Glycerate 2-phosphate <-> 3-Phospho-D-glycerate  (cytosol)
   Genes: 176299.1.2856_33.peg or 176299.1.3308_34.peg

23. Phosphoglycerate Kinase, EC 2.7.2.3
   3-Phospho-D-glycerate + ATP <-> 3-Phospho-D-glyceroyl phosphate + ADP  (cytosol)
   Genes: 176299.1.3571_30.peg

Genes: acs, ATU_RS10500, ATU_RS09875, ATU_RS25055, ATU_RS07675, adhP, ATU_RS24600, ATU_RS20075, ATU_RS10440, ATU_RS07835, ATU_RS18410, ATU_RS22775, ATU_RS18455, ATU_RS10445, ATU_RS24995, adh, ATU_RS19830, ATU_RS15740, 176299.1.1448_3.peg, 176299.1.3572_4.peg, pgi, ATU_RS13240, ATU_RS19615, glgC, ATU_RS00880, ATU_RS25495, ATU_RS18015, ATU_RS11315, ATU_RS07060, lpdA, 176299.1.2128_26.peg, 176299.1.395_27.peg, 176299.1.3571_30.peg, 176299.1.2856_33.peg, 176299.1.3308_34.peg, ATU_RS19035, ppdK, 176299.1.3598_36.peg, 176299.1.1639_45.peg

Subsystem: Glycolysis/gluconeogenesis